Organism: Granulicella pectinivorans. Proteins placed by automatic annotation (unreviewed entries).

Sub-pathway: D-ribose 5-phosphate from D-ribulose 5-phosphate (non-oxidative stage)
Step 1 of 1: ribose-5-phosphate isomerase (EC 5.3.1.6). Genes: rpiA (SAMN05421771_1217, A0A1I6LSV2)
  aldehydo-D-ribose 5-phosphate = D-ribulose 5-phosphate [RHEA:14657]

Sub-pathway: D-glyceraldehyde 3-phosphate and beta-D-fructose 6-phosphate from D-ribose 5-phosphate and D-xylulose 5-phosphate (non-oxidative stage)
Step 2 of 3: transaldolase (EC 2.2.1.2). Genes: tal (SAMN05421771_1034, A0A1I6LNL2)
  D-sedoheptulose 7-phosphate + D-glyceraldehyde 3-phosphate = D-erythrose 4-phosphate + beta-D-fructose 6-phosphate [RHEA:17053]

Sub-pathway: D-ribulose 5-phosphate from D-glucose 6-phosphate (oxidative stage)
Step 1 of 3: glucose-6-phosphate dehydrogenase (NADP(+)) (EC 1.1.1.49); glucose-6-phosphate dehydrogenase [NAD(P)(+)] (EC 1.1.1.363). Genes: zwf (SAMN05421771_1220, A0A1I6LSY6), zwf (SAMN05421771_3194, A0A1I6MPF2)
  D-glucose 6-phosphate + NADP(+) = 6-phospho-D-glucono-1,5-lactone + NADPH + H(+) [RHEA:15841]
Step 2 of 3: 6-phosphogluconolactonase (EC 3.1.1.31). Genes: pgl (SAMN05421771_1221, A0A1I6LSU0)
  6-phospho-D-glucono-1,5-lactone + H2O = 6-phospho-D-gluconate + H(+) [RHEA:12556]
Step 3 of 3: phosphogluconate dehydrogenase (NADP(+)-dependent, decarboxylating) (EC 1.1.1.44). Genes: SAMN05421771_4091 (A0A1I6MZU1)
  6-phospho-D-gluconate + NADP(+) = D-ribulose 5-phosphate + CO2 + NADPH [RHEA:10116]

Pathway: pentose phosphate pathway (carbohydrate degradation) in Granulicella pectinivorans.
